DNA damage response > homologous recombination repair (HR) > Smc5-Smc6 complex > NSE2-SMC5-SMC6 subcomplex
Schrenkiella parvula, MapMan bin assignment (PLAZA 5.0)

Identifier: 14.3.6.1
Parent bin: DNA damage response > homologous recombination repair (HR) > Smc5-Smc6 complex
Child terms with annotated genes: DNA damage response > homologous recombination repair (HR) > Smc5-Smc6 complex > NSE2-SMC5-SMC6 subcomplex > component SMC5 (1); DNA damage response > homologous recombination repair (HR) > Smc5-Smc6 complex > NSE2-SMC5-SMC6 subcomplex > component SMC6 (1); DNA damage response > homologous recombination repair (HR) > Smc5-Smc6 complex > NSE2-SMC5-SMC6 subcomplex > SUMO-ligase component HYP2/NSE2 (1)

DNA damage response > homologous recombination repair (HR) > Smc5-Smc6 complex > NSE2-SMC5-SMC6 subcomplex > component SMC5 (1):
- Sp6g28190

DNA damage response > homologous recombination repair (HR) > Smc5-Smc6 complex > NSE2-SMC5-SMC6 subcomplex > component SMC6 (1):
- Sp2g24660

DNA damage response > homologous recombination repair (HR) > Smc5-Smc6 complex > NSE2-SMC5-SMC6 subcomplex > SUMO-ligase component HYP2/NSE2 (1):
- Sp3g13360
